L-tyrosine biosynthesis in Gallaecimonas pentaromativorans

Class: Amino-acid biosynthesis. Proteins placed by automatic annotation (unreviewed entries).

Other members. Genes: EDC28_104120 (A0A3N1PKP7)
